Cell wall organisation > cutin and suberin > export > wax lipid exporter (CER5)
Lolium perenne, MapMan bin assignment (PLAZA 5.0)

Identifier: 21.9.4.2
Parent bin: Cell wall organisation > cutin and suberin > export

Genes assigned to this bin (1):
- V3.Lp_chr1_0G5652
